L-arginine degradation via AST pathway in Shewanella insulae

Class: Amino-acid degradation. Proteins placed by automatic annotation (unreviewed entries).

Sub-pathway: L-glutamate and succinate from L-arginine
Step 2 of 5: N-succinylarginine dihydrolase (EC 3.5.3.23). Genes: astB (GNT65_02800, A0A6L7HVD5)
  N(2)-succinyl-L-arginine + 2 H2O + 2 H(+) = N(2)-succinyl-L-ornithine + 2 NH4(+) + CO2 [RHEA:19533]
Step 4 of 5: succinylglutamate-semialdehyde dehydrogenase (EC 1.2.1.71). Genes: astD (GNT65_13830, A0A6L7HZL2)
  N-succinyl-L-glutamate 5-semialdehyde + NAD(+) + H2O = N-succinyl-L-glutamate + NADH + 2 H(+) [RHEA:10812]
Step 5 of 5: succinylglutamate desuccinylase (EC 3.5.1.96). Genes: astE (GNT65_01235, A0A6L7HTP8)
  N-succinyl-L-glutamate + H2O = L-glutamate + succinate [RHEA:15169]
